Organism: Serpentinimonas maccroryi. Proteins placed by automatic annotation (unreviewed entries).

Member: thymidylate synthase (EC 2.1.1.45). Genes: thyA (SMCB_0852, A0A060NNY0)
  dUMP + (6R)-5,10-methylene-5,6,7,8-tetrahydrofolate = 7,8-dihydrofolate + dTMP [RHEA:12104]

Pathway: dTTP biosynthesis (pyrimidine metabolism) in Serpentinimonas maccroryi.
